One subsystem of Paraburkholderia_fungorum_MAG_05_testmultiplegenomes (TheMEMOLab/SalmonMicrobialGenomeAtlas_SMGA), a genome-scale metabolic model of Paraburkholderia fungorum: 17 reactions and 39 genes.
The model file names no subsystems; reactions are grouped by the subsystem or pathway that their identifiers have in BiGG, VMH, KEGG or MetaCyc, so a group may be only a fragment of its pathway.

reaction | equation | compartment | EC | gene rule | PMID
1 5 phospho D ribosyl ATP diphosphate phospho alpha D ribosyl transferase | ATP + 5-Phospho-alpha-D-ribose 1-diphosphate => H+ + Diphosphate + 1-(5-Phosphoribosyl)-ATP | cytosol | 2.4.2.17 | Paraburkholderia_fungorum_MAG_05__testmultiplegenomes.RAST.CDS.2670 or Paraburkholderia_fungorum_MAG_05__testmultiplegenomes.RAST.CDS.994 | -
Phosphoribosyl ATP pyrophosphohydrolase | H2O + 1-(5-Phosphoribosyl)-ATP => 2 H+ + Diphosphate + 1-(5-Phosphoribosyl)-AMP | cytosol | 3.6.1.31 | Paraburkholderia_fungorum_MAG_05__testmultiplegenomes.RAST.CDS.1003 | -
1 5 phospho D ribosyl AMP 1 6 hydrolase | H2O + 1-(5-Phosphoribosyl)-AMP <=> 1-(5-Phosphoribosyl)-5-[(5-phosphoribosylamino)methylideneamino]imidazole-4-carboxamide | cytosol | 3.5.4.19 | Paraburkholderia_fungorum_MAG_05__testmultiplegenomes.RAST.CDS.1002 | -
N 5 Phospho D ribosylformimino 5 amino 1 5 phospho D ribosyl 4 imidazolecarboxamide ketol isomerase | H+ + 1-(5-Phosphoribosyl)-5-[(5-phosphoribosylamino)methylideneamino]imidazole-4-carboxamide <=> 5-[(5-phospho-1-deoxyribulos-1-ylamino)methylideneamino]-1-(5-phosphoribosyl)imidazole-4-carboxamide | cytosol | 5.3.1.16 | Paraburkholderia_fungorum_MAG_05__testmultiplegenomes.RAST.CDS.1000 | -
R04558 | L-Glutamine + 5-[(5-phospho-1-deoxyribulos-1-ylamino)methylideneamino]-1-(5-phosphoribosyl)imidazole-4-carboxamide => 2 H+ + L-Glutamate + D-erythro-1-(Imidazol-4-yl)glycerol 3-phosphate + 5-Amino-1-(5-Phospho-D-ribosyl)imidazole-4-carboxamide | cytosol | 2.4.2.-, 4.1.3.-, 4.3.2.10 | Paraburkholderia_fungorum_MAG_05__testmultiplegenomes.RAST.CDS.999 or Paraburkholderia_fungorum_MAG_05__testmultiplegenomes.RAST.CDS.1001 | -
D erythro 1 Imidazol 4 ylglycerol 3 phosphate hydro lyase | D-erythro-1-(Imidazol-4-yl)glycerol 3-phosphate => H2O + 3-(Imidazol-4-yl)-2-oxopropyl phosphate | cytosol | 4.2.1.19 | Paraburkholderia_fungorum_MAG_05__testmultiplegenomes.RAST.CDS.997 | -
5 Amino 2 oxopentanoate 2 oxoglutarate aminotransferase | 2-Oxoglutarate + L-Histidinol phosphate <=> L-Glutamate + 3-(Imidazol-4-yl)-2-oxopropyl phosphate | cytosol | 2.6.1.9 | Paraburkholderia_fungorum_MAG_05__testmultiplegenomes.RAST.CDS.4208 and (Paraburkholderia_fungorum_MAG_05__testmultiplegenomes.RAST.CDS.996 or Paraburkholderia_fungorum_MAG_05__testmultiplegenomes.RAST.CDS.8247) | -
N Formyl L glutamate amidohydrolase | H2O + nforglu <=> L-Glutamate + Formate | cytosol | 3.5.1.68 | Paraburkholderia_fungorum_MAG_05__testmultiplegenomes.RAST.CDS.6921 | -
N Formimino L glutamate formiminohydrolase | L-Glutamate + Formamide => H2O + N-Formimidoyl-L-glutamate | cytosol | 3.5.3.8 | Paraburkholderia_fungorum_MAG_05__testmultiplegenomes.RAST.CDS.5742 | -
N Formimino L glutamate iminohydrolase | H2O + N-Formimidoyl-L-glutamate <=> Ammonium + nforglu | cytosol | 3.5.3.13 | Paraburkholderia_fungorum_MAG_05__testmultiplegenomes.RAST.CDS.6922 | -
4 imidazolone 5 propanoate amidohydrolase | H2O + H+ + 4-Imidazolone-5-propanoate => N-Formimidoyl-L-glutamate | cytosol | 3.5.2.7 | Paraburkholderia_fungorum_MAG_05__testmultiplegenomes.RAST.CDS.6923 | -
4 5 Dihydro 4 oxo 5 imidazolepropanoate hydro lyase | H+ + 4-Imidazolone-5-propanoate <=> H2O + Urocanate | cytosol | 4.2.1.49 | Paraburkholderia_fungorum_MAG_05__testmultiplegenomes.RAST.CDS.6925 | -
L Histidinol phosphate phosphohydrolase | H2O + L-Histidinol phosphate => Phosphate + L-Histidinol | cytosol | 3.1.3.15 | Paraburkholderia_fungorum_MAG_05__testmultiplegenomes.RAST.CDS.4875 | -
L Histidinol NAD plus oxidoreductase | NAD+ + L-Histidinol <=> H+ + NADH + histl_L | cytosol | 1.1.1.23 | Paraburkholderia_fungorum_MAG_05__testmultiplegenomes.RAST.CDS.995 | -
L histidinal NAD plus oxidoreductase | H2O + NAD+ + histl_L => 2 H+ + NADH + L-Histidine | cytosol | 1.1.1.23 | Paraburkholderia_fungorum_MAG_05__testmultiplegenomes.RAST.CDS.995 | -
L histidine ammonia lyase urocanate forming | L-Histidine => Ammonium + Urocanate | cytosol | 4.3.1.3 | Paraburkholderia_fungorum_MAG_05__testmultiplegenomes.RAST.CDS.6927 or Paraburkholderia_fungorum_MAG_05__testmultiplegenomes.RAST.CDS.5998 | -
Imidazole acetaldehyde NAD plus oxidoreductase | H2O + NAD+ + Imidazole-4-acetaldehyde => 2 H+ + NADH + Imidazole-4-acetate | cytosol | 1.2.1.3 | Paraburkholderia_fungorum_MAG_05__testmultiplegenomes.RAST.CDS.4095 or Paraburkholderia_fungorum_MAG_05__testmultiplegenomes.RAST.CDS.3706 or Paraburkholderia_fungorum_MAG_05__testmultiplegenomes.RAST.CDS.3984 or Paraburkholderia_fungorum_MAG_05__testmultiplegenomes.RAST.CDS.5611 or Paraburkholderia_fungorum_MAG_05__testmultiplegenomes.RAST.CDS.9469 or Paraburkholderia_fungorum_MAG_05__testmultiplegenomes.RAST.CDS.8875 or Paraburkholderia_fungorum_MAG_05__testmultiplegenomes.RAST.CDS.1349 or Paraburkholderia_fungorum_MAG_05__testmultiplegenomes.RAST.CDS.7555 or Paraburkholderia_fungorum_MAG_05__testmultiplegenomes.RAST.CDS.851 or Paraburkholderia_fungorum_MAG_05__testmultiplegenomes.RAST.CDS.9015 or Paraburkholderia_fungorum_MAG_05__testmultiplegenomes.RAST.CDS.7078 or Paraburkholderia_fungorum_MAG_05__testmultiplegenomes.RAST.CDS.6796 or Paraburkholderia_fungorum_MAG_05__testmultiplegenomes.RAST.CDS.7493 or Paraburkholderia_fungorum_MAG_05__testmultiplegenomes.RAST.CDS.5939 or Paraburkholderia_fungorum_MAG_05__testmultiplegenomes.RAST.CDS.1497 or Paraburkholderia_fungorum_MAG_05__testmultiplegenomes.RAST.CDS.8172 or Paraburkholderia_fungorum_MAG_05__testmultiplegenomes.RAST.CDS.1691 or Paraburkholderia_fungorum_MAG_05__testmultiplegenomes.RAST.CDS.4783 or Paraburkholderia_fungorum_MAG_05__testmultiplegenomes.RAST.CDS.8157 | -

Subsystem: Histidine metabolism